# Lysine biosynthesis - Methylomonas koyamae
KEGG pathway mko00300
Organism: Methylomonas koyamae (Prokaryotes > Bacteria > other Gammaproteobacteria > Methylomonas)
Genes are placed on KEGG's reference pathway by orthology. The organism may not use every step.
Class: Metabolism > Amino acid metabolism

Lysine biosynthesis, succinyl-DAP pathway, aspartate => lysine (module M00016, complete in this genome):
(1) L-Aspartate => 4-Phospho-L-aspartate. ATP + L-Aspartate <=> ADP + 4-Phospho-L-aspartate (R00480, EC 2.7.2.4). Catalysed by aspartate kinase: MKLM6_1445.
(2) 4-Phospho-L-aspartate => L-Aspartate 4-semialdehyde. L-Aspartate 4-semialdehyde + Orthophosphate + NADP+ <=> 4-Phospho-L-aspartate + NADPH + H+ (R02291, EC 1.2.1.11). Catalysed by aspartate-semialdehyde dehydrogenase: MKLM6_0741.
(3) L-Aspartate 4-semialdehyde => (2S,4S)-4-Hydroxy-2,3,4,5-tetrahydrodipicolinate. L-Aspartate 4-semialdehyde + Pyruvate <=> (2S,4S)-4-Hydroxy-2,3,4,5-tetrahydrodipicolinate + H2O (R10147, EC 4.3.3.7). Catalysed by 4-hydroxy-tetrahydrodipicolinate synthase: MKLM6_2117.
(4) (2S,4S)-4-Hydroxy-2,3,4,5-tetrahydrodipicolinate => 2,3,4,5-Tetrahydrodipicolinate. 2,3,4,5-Tetrahydrodipicolinate + NAD+ + H2O <=> (2S,4S)-4-Hydroxy-2,3,4,5-tetrahydrodipicolinate + NADH + H+ (R04198, EC 1.17.1.8). Catalysed by 4-hydroxy-tetrahydrodipicolinate reductase: MKLM6_2918. Alternatively: 2,3,4,5-Tetrahydrodipicolinate + NADP+ + H2O <=> (2S,4S)-4-Hydroxy-2,3,4,5-tetrahydrodipicolinate + NADPH + H+ (R04199, EC 1.17.1.8). Catalysed by 4-hydroxy-tetrahydrodipicolinate reductase: MKLM6_2918.
(5) 2,3,4,5-Tetrahydrodipicolinate => N-Succinyl-2-L-amino-6-oxoheptanedioate. Succinyl-CoA + 2,3,4,5-Tetrahydrodipicolinate + H2O <=> CoA + N-Succinyl-2-L-amino-6-oxoheptanedioate (R04365, EC 2.3.1.117). Catalysed by 2,3,4,5-tetrahydropyridine-2,6-dicarboxylate N-succinyltransferase: MKLM6_0624.
(6) N-Succinyl-2-L-amino-6-oxoheptanedioate <=> N-Succinyl-LL-2,6-diaminoheptanedioate. N-Succinyl-LL-2,6-diaminoheptanedioate + 2-Oxoglutarate <=> N-Succinyl-2-L-amino-6-oxoheptanedioate + L-Glutamate (R04475, EC 2.6.1.17). Catalysed by acetylornithine/N-succinyldiaminopimelate aminotransferase: MKLM6_2680; N-succinyldiaminopimelate aminotransferase: MKLM6_0623.
(7) N-Succinyl-LL-2,6-diaminoheptanedioate => LL-2,6-Diaminoheptanedioate. N-Succinyl-LL-2,6-diaminoheptanedioate + H2O <=> Succinate + LL-2,6-Diaminoheptanedioate (R02734, EC 3.5.1.18). Catalysed by succinyl-diaminopimelate desuccinylase: MKLM6_0631.
(8) LL-2,6-Diaminoheptanedioate <=> meso-2,6-Diaminoheptanedioate (R02735, EC 5.1.1.7). Catalysed by diaminopimelate epimerase: MKLM6_4001.
(9) meso-2,6-Diaminoheptanedioate => L-Lysine. meso-2,6-Diaminoheptanedioate <=> L-Lysine + CO2 (R00451, EC 4.1.1.20). Catalysed by diaminopimelate decarboxylase: MKLM6_4002.

Further reactions:
* meso-2,6-Diaminoheptanedioate => UDP-N-acetylmuramoyl-L-alanyl-gamma-D-glutamyl-meso-2,6-diaminopimelate. ATP + UDP-N-acetylmuramoyl-L-alanyl-D-glutamate + meso-2,6-Diaminoheptanedioate <=> ADP + Orthophosphate + UDP-N-acetylmuramoyl-L-alanyl-gamma-D-glutamyl-meso-2,6-diaminopimelate (R02788, EC 6.3.2.13). Catalysed by UDP-N-acetylmuramoyl-L-alanyl-D-glutamate--2,6-diaminopimelate ligase: MKLM6_4024.
* UDP-N-acetylmuramoyl-L-alanyl-gamma-D-glutamyl-meso-2,6-diaminopimelate => UDP-N-acetylmuramoyl-L-alanyl-D-glutamyl-6-carboxy-L-lysyl-D-alanyl-D-alanine. ATP + UDP-N-acetylmuramoyl-L-alanyl-gamma-D-glutamyl-meso-2,6-diaminopimelate + D-Alanyl-D-alanine <=> ADP + Orthophosphate + UDP-N-acetylmuramoyl-L-alanyl-D-glutamyl-6-carboxy-L-lysyl-D-alanyl-D-alanine (R04617, EC 6.3.2.10). Catalysed by UDP-N-acetylmuramoyl-tripeptide--D-alanyl-D-alanine ligase: MKLM6_4025.
* L-Homoserine <=> L-Aspartate 4-semialdehyde. L-Homoserine + NAD+ <=> L-Aspartate 4-semialdehyde + NADH + H+ (R01773, EC 1.1.1.3). Catalysed by homoserine dehydrogenase: MKLM6_2112.
* L-Homoserine <=> L-Aspartate 4-semialdehyde. L-Homoserine + NADP+ <=> L-Aspartate 4-semialdehyde + NADPH + H+ (R01775, EC 1.1.1.3). Catalysed by homoserine dehydrogenase: MKLM6_2112.

Modules complete in this genome:
* Lysine biosynthesis, succinyl-DAP pathway, aspartate => lysine (M00016)
